Capsule polysaccharide biosynthesis in Carnobacterium iners

Class: Capsule biogenesis. Proteins placed by automatic annotation (unreviewed entries).

Member: non-specific protein-tyrosine kinase (EC 2.7.10.2). Genes: SAMN04488700_1577 (A0A1X7N9W6)
  L-tyrosyl-[protein] + ATP = O-phospho-L-tyrosyl-[protein] + ADP + H(+) [RHEA:10596]
